Oxidative phosphorylation in Intrasporangium calvum DSM 43043

Class: Energy metabolism. Proteins placed by automatic annotation (unreviewed entries).

Member: cytochrome-c oxidase (EC 7.1.1.9). Genes: Intca_1988 (E6SCC0)
  4 Fe(II)-[cytochrome c] + O2 + 8 H(+)(in) = 4 Fe(III)-[cytochrome c] + 2 H2O + 4 H(+)(out) [RHEA:11436]
